Ethanolamine degradation in [Clostridium] saccharolyticum WM1

Class: Amine and polyamine degradation. Proteins placed by automatic annotation (unreviewed entries).

Member: ethanolamine ammonia-lyase (EC 4.3.1.7). Genes: eutB (Closa_1496, D9R9P4), eutC (Closa_1497, D9R9P5)
  ethanolamine = acetaldehyde + NH4(+) [RHEA:15313]
